UMP biosynthesis via salvage pathway in Fischerella thermalis JSC-11

Class: Pyrimidine metabolism. Proteins placed by automatic annotation (unreviewed entries).

Sub-pathway: UMP from uracil
Step 1 of 1: uracil phosphoribosyltransferase (EC 2.4.2.9). Genes: FJSC11DRAFT_1143 (G6FQJ6), upp (FJSC11DRAFT_4365, G6FZR6)
  UMP + diphosphate = 5-phospho-alpha-D-ribose 1-diphosphate + uracil [RHEA:13017]
